Organism: Lupinus albus. Proteins placed by automatic annotation (unreviewed entries).

Member: diacylglycerol O-acyltransferase (EC 2.3.1.20). Genes: Lalb_Chr22g0356621 (A0A6A4NI79)
  an acyl-CoA + a 1,2-diacyl-sn-glycerol = a triacyl-sn-glycerol + CoA [RHEA:10868]
Member: diacylglycerol O-acyltransferase (EC 2.3.1.20); long-chain-alcohol O-fatty-acyltransferase (EC 2.3.1.75). Genes: Lalb_Chr24g0399911 (A0A6A4NI25), Lalb_Chr19g0135211 (A0A6A4P269), Lalb_Chr02g0158291 (A0A6A4R2F9), Lalb_Chr12g0208751 (A0A6A5M9X8), Lalb_Chr05g0210741 (A0A6A5MJW7), Lalb_Chr07g0193191 (A0A6A5N1D7)
  an acyl-CoA + a 1,2-diacyl-sn-glycerol = a triacyl-sn-glycerol + CoA [RHEA:10868]
  a long chain fatty alcohol + a fatty acyl-CoA = a long-chain alcohol wax ester + CoA [RHEA:38443]
Other members. Genes: Lalb_Chr13g0299591 (A0A6A4PJ75), Lalb_Chr11g0074521 (A0A6A4PTR9), Lalb_Chr08g0232371 (A0A6A4Q3Z0)

Pathway: triacylglycerol biosynthesis (glycerolipid metabolism) in Lupinus albus.
